Pathway: Virion - Herpesvirus - Cyprinodon variegatus (sheepshead minnow)
KEGG pathway cvg03266
Organism: Cyprinodon variegatus (sheepshead minnow) (Eukaryotes > Animals > Fishes > other Teleostei)
Derived from the reference map by orthology, which does not show that the pathway is active here.
Class: Genetic Information Processing > Information processing in viruses

Genes:
  ide (107088202): insulin-degrading enzyme [K01408; EC 3.4.24.56]
  107081026: tumor necrosis factor receptor superfamily member 14-like [K05152]
  107094453: tumor necrosis factor receptor superfamily member 14-like [K05152]
  107094454: tumor necrosis factor receptor superfamily member 14-like [K05152]
  107098877: tumor necrosis factor receptor superfamily member 5-like [K05152]
  107100803: tumor necrosis factor receptor superfamily member 6-like [K05152]
  107100804: tumor necrosis factor receptor superfamily member 5-like [K05152]
  107104315: tumor necrosis factor receptor superfamily member 14-like [K05152]
  itga5 (107091914): integrin alpha-5-like [K06484]
  107097896: integrin alpha-5-like [K06484]
  itgb3a (107084752): integrin beta-3-like [K06493]
  itgb3b (107094704): integrin beta-3 [K06493]
  si:ch73-22o12.1 (107082216): poliovirus receptor-related protein 2 [K06531]
  pvrl2l (107086737): poliovirus receptor-related protein 2 [K06531]
  igf2r (107083508): cation-independent mannose-6-phosphate receptor [K06564]
